tetrahydrofolate salvage from 5,10-methenyltetrahydrofolate

Organism: Zea mays Tzi8
Source: MaizeGDB_E2P2_Tzi8 E2P2 pathway table (computationally predicted pathway/genome database)

Identifier: PWY-6613
Synonyms: folic acid salvage; folate salvage; THF salvage
Pathway class: Folate Biosynthesis
Linked pathways: 5,6,7,8-tetrahydrofolate -> folate polyglutamylation
Evidence in the reference record: experimental

Summary (from the reference record of this pathway):
General Background

Tetrahydrofolate (vitamin B9) and its derivatives, commonly termed folates, are essential cofactors that facilitate the transfer of one-carbon units from donor molecules into important biosynthetic pathways leading to methionine, purine, and pyrimidine biosynthesis. Folates also mediate the interconversion of serine and glycine, play a role in histidine catabolism [PMID 11001804], and in plants are also involved in photorespiration, amino acid metabolism and chloroplastic protein biosynthesis [PMID 11960743] [PMID 12644692].

Folates are abundant in green leaves, and folic acid was initially isolated from a large amount (four tons) of spinach leaves. The name folate is derived from the Latin folium (leaf) [PMID 3067148].

Folates are modified by the addition of glutamate moieties conjugated one to another via a series of γ-glutamyl links to form an oligo-γ-glutamyl tail. The polyglutamylated forms are usually preferred by the enzymes that use folates since the turnover rate of those compounds is markedly increased [PMID 9190084]. In addition, in eukaryotic cells the glutamylated forms of folate facilitate the retention of the vitamin within the cell and its subcellular compartments [PMID 1916088].

tetrahydropteroyl mono-L-glutamate (H4PteGlu1) is merely the parent structure of this large family of coenzymes. Members of the family differ in the oxidation state of the pteridine ring, the character of the one-carbon substituent at the N5 and N10 positions (see folate transformations I), and the number of conjugated glutamate residues (see folate polyglutamylation).

About This Pathway

While plants and many microorganisms can synthesize folate coenzymes by the de novo synthesis pathway (see superpathway of tetrahydrofolate biosynthesis), many of them are also capable of salvaging folate from different varieties, such as the 5,10-methenyl form, or the 5- or 10-formyl forms. This pathway describes the conversion of pre-existing 5,10-methylene-tetrahydrofolate and N10-formyl-tetrahydrofolate to tetrahydrofolate.

As vertebrates are not able to synthesize folate in vivo, they are absolutely dependent on nutritional sources, making folate a vitamin. Food folates exist mainly as the polyglutamylated forms N5-methyl-tetrahydrofolate and N10-formyl-tetrahydrofolate (formyl-H4PteGlun) [PMID 405403]. The polyglutamyl folates are first hydrolyzed to monoglutamate forms by γ-glutamyl hydrolase, and subsequently metabolized into N5-methyl-tetrahydropteroyl mono-L-glutamate. More about that process is found at the pathway glutamate removal from folates.

Insufficient supply of the vitamin in vertebrates leads to anemia in adults, and has been shown to cause neural tube malformation in human embryos [PMID 11744531]. In addition, folate defficiency has been linked to a number of other birth defects, several types of cancer, dementia, affective disorders, Down's syndrom, and serious conditions affecting pregnancy outcome (for a review, see [PMID 11001804]).

Steps:
1. a 5,10-methenyltetrahydrofolate + H2O <=> an N10-formyltetrahydrofolate + H+ (EC 3.5.4.9; METHENYLTHFCYCLOHYDRO-RXN)
   enzyme: methenyltetrahydrofolate cyclohydrolase, encoded by Zm00042ab100580, Zm00042ab217510, Zm00042ab371030
2. an N10-formyltetrahydrofolate + N1-(5-phospho-β-D-ribosyl)glycinamide => a tetrahydrofolate + N2-formyl-N1-(5-phospho-β-D-ribosyl)glycinamide + H+ (EC 2.1.2.2; GART-RXN)
   enzyme: phosphoribosylglycinamide formyltransferase 1, encoded by Zm00042ab083710

Genes (4): Zm00042ab100580, Zm00042ab217510, Zm00042ab371030, Zm00042ab083710
